A KEGG organism pathway
Organism: Vespula pensylvanica (western yellowjacket) (Eukaryotes > Animals > Insects > Hymenoptera)
Derived from the reference map by orthology, which does not show that the pathway is active here.

Interactions and regulation (reference wiring, genes placed by orthology)
* Galphaq activates Plc21C/122632621 [PLCB]/122636291 [PLCB].
* Plc21C/122632621 [PLCB]/122636291 [PLCB] is linked to Pkc53E via Diacylglycerol.
* L-Glutamate is linked to mGluR/122636439 [GRM7]/122635617 [GRM8], Nmdar1/Nmdar2/122637614 [GRIN3A], GluRIB and Eaat2/122637830 [SLC1A2]/122630564 [SLC1A3] (relation type not given).
* mGluR/122636439 [GRM7]/122635617 [GRM8] activates Gbeta5 group (Gbeta5, Galphai, Galphao, Gbeta13F, Ggamma30A, Ggamma1).
* Gbeta5 group inhibits Adcy2 group (Adcy2, Ac3, Adcy8, Ac13E, 122629454 [ADCY5]).
* Calcium cation/Sodium cation is linked to Nmdar1/Nmdar2/122637614 [GRIN3A] (relation type not given).
* Sodium cation is linked to GluRIB (relation type not given).
* Galphas activates Adcy2 group.
* Adcy2 group is linked to Pka-C1/122637876 [PKA] via 3',5'-Cyclic AMP.
* L-Adrenaline/L-Noradrenaline is linked to Vmat/122632537 [SLC18A1_2] (relation type not given).
* L-Glutamate is linked to VGlut (relation type not given).
* Histamine is linked to Vmat/122632537 [SLC18A1_2] (relation type not given).
* 4-Aminobutanoate is linked to GABA-B-R1/GABA-B-R2/GABA-B-R3, Grd group (Grd, Lcch3, Rdl, 122627102 [GABRA]) and Gat-1B/Gat-a/122627991 [SLC6A1] (relation type not given).
* GABA-B-R1/GABA-B-R2/GABA-B-R3 activates Gbeta5 group.
* Glycine is linked to 122629918 [SLC6A5_9] group (122629918 [SLC6A5_9], 122629922 [SLC6A5_9], 122630239 [SLC6A5_9], 122633992 [SLC6A5_9], 122636897 [SLC6A5_9]) (relation type not given).
* 4-Aminobutanoate is linked to VGAT (relation type not given).
* Acetylcholine is linked to mAChR-A/mAChR-B (relation type not given).
* mAChR-A/mAChR-B activates Galphaq.
* Glycine is linked to VGAT (relation type not given).
* ATP is linked to 122626859 [ADORA1] (relation type not given).
* 122626859 [ADORA1] activates Galphas.
* Adenosine is linked to 122633322 [ADORA2A] (relation type not given).
* 122633322 [ADORA2A] activates Gbeta5 group.
* 122627323 [ACHE]/122630624 [ACHE]/122630872 [ACHE] is linked to ChAT via Choline.
* ChAT is linked to VAChT via Acetylcholine.
* Dopamine is linked to Dop1, Dop2R and DAT (relation type not given).
* Dop1 activates Galphaq.
* Dop2R activates Gbeta5 group.
* Gbeta5 group inhibits 122629454 [ADCY5].
* Galphas activates 122629454 [ADCY5].
* 122629454 [ADCY5] is linked to Pka-C1/122637876 [PKA] via 3',5'-Cyclic AMP.
* Dopamine is linked to Vmat/122632537 [SLC18A1_2] (relation type not given).
* Serotonin is linked to 5-HT2B/5-HT2A, 5-HT7 and 5-HT1 (relation type not given).
* 5-HT1 activates Gbeta5 group.
* 5-HT7 activates Galphas.
* 5-HT2B/5-HT2A activates Galphaq.
* 122631107 [TACR3]/122633914 [TACR3] activates Galphaq.
* Serotonin is linked to Vmat/122632537 [SLC18A1_2] (relation type not given).

Genes
* 122626859: histamine H2 receptor-like isoform X1 [K04265]
* 122627102: gamma-aminobutyric acid receptor subunit alpha-6 isoform X1 [K05175]
* Lcch3 (122627116): gamma-aminobutyric acid receptor subunit beta-like [K05181]
* 122627321: high affinity choline transporter 1-like [K14387]
* 122627323: esterase FE4-like [K01049; EC 3.1.1.7]
* 5-HT2B (122627492): alpha-2C adrenergic receptor isoform X1 [K04157]
* Ac3 (122627953): adenylate cyclase type 3 [K08043; EC 4.6.1.1]
* 122627991: sodium- and chloride-dependent GABA transporter 2-like [K05034]
* DAT (122629271): sodium-dependent dopamine transporter [K05036]
* 5-HT7 (122629319): 5-hydroxytryptamine receptor 1-like isoform X1 [K04163]
* 122629454: adenylate cyclase type 6 isoform X1 [K08045; EC 4.6.1.1]
* GABA-B-R1 (122629647): gamma-aminobutyric acid type B receptor subunit 1 isoform X1 [K04615]
* Nmdar2 (122629699): glutamate receptor ionotropic, NMDA 2B isoform X1 [K05210]
* 122629918: sodium-dependent nutrient amino acid transporter 1-like isoform X1 [K05038]
* 122629922: sodium-dependent nutrient amino acid transporter 1-like isoform X1 [K05038]
* Gbeta13F (122630078): guanine nucleotide-binding protein G(I)/G(S)/G(T) subunit beta-1 [K04536]
* 122630239: sodium-dependent nutrient amino acid transporter 1-like isoform X1 [K05038]
* GABA-B-R2 (122630278): gamma-aminobutyric acid type B receptor subunit 2 isoform X1 [K04615]
* 122630564: excitatory amino acid transporter 1-like [K05614]
* 122630624: acetylcholinesterase-like [K01049; EC 3.1.1.7]
* 5-HT1 (122630799): 5-hydroxytryptamine receptor 2B-like [K04153]
* 122630872: acetylcholinesterase-like [K01049; EC 3.1.1.7]
* 5-HT2A (122631004): 5-hydroxytryptamine receptor 2A [K04157]
* 122631107: tachykinin-like peptides receptor 86C isoform X1 [K04224]
* mAChR-A (122631122): muscarinic acetylcholine receptor DM1 isoform X1 [K04131]
* Dop1 (122631213): dopamine receptor 1 [K04144]
* Galphai (122631520): guanine nucleotide-binding protein G(i) subunit alpha isoform X1 [K04630]
* mGluR (122631916): metabotropic glutamate receptor [K04606]
* Gat-1B (122631973): sodium- and chloride-dependent GABA transporter 1-like [K05034]
* Pka-C1 (122632297): cAMP-dependent protein kinase catalytic subunit 1 [K04345; EC 2.7.11.11]
* 122632537: synaptic vesicular amine transporter isoform X1 [K08155]
* 122632621: 1-phosphatidylinositol 4,5-bisphosphate phosphodiesterase-like [K05858; EC 3.1.4.11]
* Nmdar1 (122633069): glutamate [NMDA] receptor subunit 1 isoform X1 [K05208]
* Galphaq (122633081): guanine nucleotide-binding protein G(q) subunit alpha isoform X1 [K04634]
* Eaat2 (122633111): excitatory amino acid transporter isoform X1 [K05613]
* GABA-B-R3 (122633201): gamma-aminobutyric acid type B receptor subunit 2 [K04615]
* 122633322: 5-hydroxytryptamine receptor 1D-like isoform X1 [K04266]
* Adcy8 (122633833): adenylyl cyclase 78C isoform X1 [K08048; EC 4.6.1.1]
* 122633914: tachykinin-like peptides receptor 99D isoform X1 [K04224]
* 122633992: sodium-dependent proline transporter-like isoform X1 [K05038]
* Ggamma30A (122634236): guanine nucleotide-binding protein subunit gamma-e [K04547]
* Plc21C (122634678): 1-phosphatidylinositol 4,5-bisphosphate phosphodiesterase classes I and II isoform X1 [K05858; EC 3.1.4.11]
* Rdl (122634894): gamma-aminobutyric acid receptor subunit beta isoform X1 [K05181]
* Galphao (122634946): guanine nucleotide-binding protein G(o) subunit alpha [K04534]
* GluRIB (122634984): glutamate receptor 1 isoform X1 [K05199]
* Ggamma1 (122635151): guanine nucleotide-binding protein subunit gamma-1 [K04347]
* Adcy2 (122635235): adenylate cyclase type 2 [K08042; EC 4.6.1.1]
* Grd (122635259): gamma-aminobutyric acid receptor alpha-like isoform X1 [K05175]
* Vmat (122635313): synaptic vesicular amine transporter [K08155]
* Gbeta5 (122635355): guanine nucleotide-binding protein subunit beta-5 [K04539]
* ChAT (122635523): choline O-acetyltransferase isoform X1 [K00623; EC 2.3.1.6]
* VAChT (122635525): vesicular acetylcholine transporter [K14636]
* ChT (122635526): high-affinity choline transporter 1 [K14387]
* 122635617: metabotropic glutamate receptor 8-like isoform X1 [K04610]
* Gat-a (122635618): sodium- and chloride-dependent GABA transporter 1-like [K05034]
* VGlut (122635864): vesicular glutamate transporter 1 [K12302]
* 122636291: 1-phosphatidylinositol 4,5-bisphosphate phosphodiesterase-like isoform X1 [K05858; EC 3.1.4.11]
* Dop2R (122636292): dopamine D2-like receptor isoform X1 [K04145]
* 122636439: metabotropic glutamate receptor 2-like isoform X1 [K04609]
* VGAT (122636671): vesicular inhibitory amino acid transporter [K15015]
* 122636897: sodium- and chloride-dependent glycine transporter 1-like [K05038]
* Galphas (122636914): guanine nucleotide-binding protein G(s) subunit alpha [K04632]
* Pkc53E (122637114): protein kinase C, brain isozyme isoform X1 [K02677; EC 2.7.11.13]
* 122637614: uncharacterized protein LOC122637614 isoform X1 [K05213]
* mAChR-B (122637757): muscarinic acetylcholine receptor M5 [K04131]
* 122637830: excitatory amino acid transporter-like isoform X1 [K05613]
* Ac13E (122637861): adenylate cyclase type 9 [K08049; EC 4.6.1.1]
* 122637876: cAMP-dependent protein kinase catalytic subunit alpha-like [K04345; EC 2.7.11.11]

The pathway described above: Neuroactive ligand signaling - Vespula pensylvanica (western yellowjacket)
KEGG pathway vps04082
Class: Environmental Information Processing > Signaling molecules and interaction
